L-homocysteine biosynthesis in Mucilaginibacter terrigena

Class: Amino-acid biosynthesis. Proteins placed by automatic annotation (unreviewed entries).

Sub-pathway: L-homocysteine from S-adenosyl-L-homocysteine
Step 1 of 1: adenosylhomocysteinase (EC 3.13.2.1). Genes: ahcY (EWM62_07865, A0A4Q5LN04)
  S-adenosyl-L-homocysteine + H2O = L-homocysteine + adenosine [RHEA:21708]
